Organism: Setaria italica
Source: MapMan bin assignment (PLAZA 5.0)

Genes assigned to this bin (1):
- Seita.4G220400

MapMan bin: RNA processing > pre-mRNA splicing > U2-type-intron-specific major spliceosome > U5 small nuclear ribonucleoprotein particle (snRNP) > protein factor (SNU114/U5-116kDa)
Identifier: 16.2.1.4.2
Parent bin: RNA processing > pre-mRNA splicing > U2-type-intron-specific major spliceosome > U5 small nuclear ribonucleoprotein particle (snRNP)
